Organism: Thermoanaerobacter siderophilus SR4. Proteins placed by automatic annotation (unreviewed entries).

Sub-pathway: N-formimidoyl-L-glutamate from L-histidine
Step 1 of 3: histidine ammonia-lyase (EC 4.3.1.3). Genes: hutH (ThesiDRAFT1_1955, I9KV15)
  L-histidine = trans-urocanate + NH4(+) [RHEA:21232]
Step 2 of 3: urocanate hydratase (EC 4.2.1.49). Genes: hutU (ThesiDRAFT1_0089, I8R1A5)
  4-imidazolone-5-propanoate = trans-urocanate + H2O [RHEA:13101]
Step 3 of 3: imidazolonepropionase (EC 3.5.2.7). Genes: hutI (ThesiDRAFT1_0087, I8QW53)
  4-imidazolone-5-propanoate + H2O = N-formimidoyl-L-glutamate [RHEA:23660]

Not placed at a step:
Other members. Genes: ThesiDRAFT1_0088 (I9KQI5)

Pathway: L-histidine degradation into L-glutamate (amino-acid degradation) in Thermoanaerobacter siderophilus SR4.
